Novobiocin biosynthesis - Streptosporangium roseum
KEGG pathway sro00401
Organism: Streptosporangium roseum (Prokaryotes > Bacteria > Actinomycetota > Streptosporangium)
Derived from the reference map by orthology, which does not show that the pathway is active here.
Class: Metabolism > Biosynthesis of other secondary metabolites

## Reactions
L-Tyrosine <=> 3-(4-Hydroxyphenyl)pyruvate. L-Tyrosine + 2-Oxoglutarate <=> 3-(4-Hydroxyphenyl)pyruvate + L-Glutamate (R00734, EC 2.6.1.1, 2.6.1.9). Catalysed by aspartate aminotransferase: Sros_1066, Sros_9291; histidinol-phosphate aminotransferase: Sros_0381, Sros_2908.
Prephenate => 3-(4-Hydroxyphenyl)pyruvate. Prephenate + NAD+ <=> 3-(4-Hydroxyphenyl)pyruvate + CO2 + NADH + H+ (R01728, EC 1.3.1.12). Catalysed by prephenate dehydrogenase: Sros_2998, Sros_6984.
